Organism: Beta vulgaris
Source: MapMan bin assignment (PLAZA 5.0)

Genes assigned to this bin (4):
EL10Ac4g07847, EL10Ac6g15352, EL10Ac8g20025, EL10Ac9g21482

MapMan bin: External stimuli response > virus > tobamovirus multiplication > replication host factor (TOM1)
Identifier: 26.11.2.1
Parent bin: External stimuli response > virus > tobamovirus multiplication
